phaeogem Halopteris paniculata: superpathway of 5-aminoimidazole ribonucleotide biosynthesis
Organism: Halopteris paniculata
4 reactions and 16 genes.

1. 5-Phospho-D-ribosylamine:glycine ligase (ADP-forming)
   5-phospho-β-D-ribosylamine + ATP + glycine -> H+ + ADP + phosphate + N1-(5-phospho-β-D-ribosyl)glycinamide  (cytosol)
   Genes: (H_paniculata_contig15689_3296_1) or (H_paniculata_contig190_4761_1) or (H_paniculata_contig3485_9292_1) or (H_paniculata_contig15689_3297_1 and H_paniculata_contig15689_3296_1) or (H_paniculata_contig7993_16010_1) or (H_paniculata_contig20357_5272_1 and H_paniculata_contig11488_960_1 and H_paniculata_contig991_17514_1) or (H_paniculata_contig3485_9292_1 and H_paniculata_contig7993_16010_1)

2. 2-(Formamido)-N1-(5-phosphoribosyl)acetamidine cyclo-ligase
   ATP + 2-(formamido)-N1-(5-phospho-β-D-ribosyl)acetamidine -> H+ + ADP + phosphate + 5-amino-1-(5-phospho-β-D-ribosyl)imidazole  (cytosol)
   Genes: (H_paniculata_contig15689_3297_1 and H_paniculata_contig15689_3296_1) or (H_paniculata_contig190_4761_1) or (H_paniculata_contig3485_9292_1) or (H_paniculata_contig15689_3296_1) or (H_paniculata_contig7993_16010_1) or (H_paniculata_contig20357_5272_1 and H_paniculata_contig11488_960_1 and H_paniculata_contig991_17514_1) or (H_paniculata_contig3485_9292_1 and H_paniculata_contig7993_16010_1)

3. 5'-Phosphoribosylformylglycinamide:L-glutamine amido-ligase
   N2-formyl-N1-(5-phospho-β-D-ribosyl)glycinamide + ATP + L-glutamine + H2O -> H+ + L-glutamate + ADP + phosphate + 2-(formamido)-N1-(5-phospho-β-D-ribosyl)acetamidine  (cytosol)
   Genes: (H_paniculata_contig2175_5750_1 and H_paniculata_contig1905_4774_1) or (H_paniculata_contig3037_8231_1) or (H_paniculata_contig1905_4774_1)

4. amidophosphoribosyltransferase
   5-phospho-β-D-ribosylamine + diphosphate + L-glutamate <-> 5-phospho-α-D-ribose 1-diphosphate + L-glutamine + H2O  (cytosol)
   Genes: (H_paniculata_contig7469_15453_1) or (H_paniculata_contig21_5478_1) or (H_paniculata_contig26799_7327_1) or (H_paniculata_contig11509_974_1) or (H_paniculata_contig13530_2187_1 and H_paniculata_contig26799_7327_1)